Biotin biosynthesis in Oleispira antarctica RB-8

Class: Cofactor biosynthesis. Proteins placed by automatic annotation (unreviewed entries).

Sub-pathway: 7,8-diaminononanoate from 8-amino-7-oxononanoate (SAM route)
Step 1 of 1: adenosylmethionine--8-amino-7-oxononanoate transaminase (EC 2.6.1.62). Genes: bioA (OLEAN_C12950, R4YLB1)
  (8S)-8-amino-7-oxononanoate + S-adenosyl-L-methionine = S-adenosyl-4-methylsulfanyl-2-oxobutanoate + (7R,8S)-7,8-diammoniononanoate [RHEA:16861]

Sub-pathway: biotin from 7,8-diaminononanoate
Step 1 of 2: dethiobiotin synthase (EC 6.3.3.3). Genes: bioD (OLEAN_C12910, R4YLG2)
  (7R,8S)-7,8-diammoniononanoate + CO2 + ATP = (4R,5S)-dethiobiotin + ADP + phosphate + 3 H(+) [RHEA:15805]
Step 2 of 2: biotin synthase (EC 2.8.1.6). Genes: bioB (OLEAN_C03870, R4YN86)
  (4R,5S)-dethiobiotin + (sulfur carrier)-SH + 2 reduced [2Fe-2S]-[ferredoxin] + 2 S-adenosyl-L-methionine = (sulfur carrier)-H + biotin + 2 5'-deoxyadenosine + 2 L-methionine + 2 oxidized [2Fe-2S]-[ferredoxin] [RHEA:22060]

Not placed at a step:
Member: malonyl-[acyl-carrier protein] O-methyltransferase (EC 2.1.1.197). Genes: bioC (OLEAN_C12920, R4YQH1)
  malonyl-[ACP] + S-adenosyl-L-methionine = malonyl-[ACP] methyl ester + S-adenosyl-L-homocysteine [RHEA:17105]
Member: 8-amino-7-oxononanoate synthase (EC 2.3.1.47). Genes: bioF (OLEAN_C12940, R4YLQ0)
  6-carboxyhexanoyl-[ACP] + L-alanine + H(+) = (8S)-8-amino-7-oxononanoate + holo-[ACP] + CO2 [RHEA:42288]
